D-mannose degradation II

Organism: Carica papaya
Source: PapayaCyc enzyme list, placed on PMN pathways by enzyme name (computationally predicted pathway/genome database)

Identifier: PWY3O-1743
Synonyms: manoscat
Pathway class: D-Mannose-Degradation
Linked pathways: β-D-fructofuranose 6-phosphate -> glycolysis
Evidence in the reference record: computational
References: PMID 17248750

Reactions in order:
1. D-mannopyranose + ATP => D-mannopyranose 6-phosphate + ADP + H+ (EC 2.7.1.7; MANNKIN-RXN)
   no enzyme is linked to this step in the database
2. D-mannopyranose 6-phosphate <=> β-D-fructofuranose 6-phosphate (EC 5.3.1.8; MANNPISOM-RXN)
   enzyme: mannose-6-phosphate isomerase, encoded by EVM.TU.SUPERCONTIG_282.4

Genes (1): EVM.TU.SUPERCONTIG_282.4
